MapMan bin: Vesicle trafficking > post-Golgi trafficking > vesicle tethering
Species: Avicennia marina
Database: MapMan bin assignment (PLAZA 5.0)
Identifier: 22.3.4
Parent bin: Vesicle trafficking > post-Golgi trafficking
Child terms with annotated genes: Vesicle trafficking > post-Golgi trafficking > vesicle tethering > RAB-GTPase activities (63); Vesicle trafficking > post-Golgi trafficking > vesicle tethering > Golgin-mediated tethering (8); Vesicle trafficking > post-Golgi trafficking > vesicle tethering > RAB-GTPase activation (20); Vesicle trafficking > post-Golgi trafficking > vesicle tethering > RAB-GTPase guanyl-nucleotide exchange (1); Vesicle trafficking > post-Golgi trafficking > vesicle tethering > RAB-GTPase membrane association (19); Vesicle trafficking > post-Golgi trafficking > vesicle tethering > RAB5-RAB7-dependent pathway (10); Vesicle trafficking > post-Golgi trafficking > vesicle tethering > TRAPP-II complex-specific components (6); Vesicle trafficking > post-Golgi trafficking > vesicle tethering > TRAPP-III-complex-specific components (3); Vesicle trafficking > post-Golgi trafficking > vesicle tethering > GARP/EARP complexes (8); Vesicle trafficking > post-Golgi trafficking > vesicle tethering > HOPS/CORVET tethering complexes (9)

Vesicle trafficking > post-Golgi trafficking > vesicle tethering > RAB-GTPase activities (63):
MSTRG.8402, MSTRG.16033, MSTRG.12652, MSTRG.17975, MSTRG.3667, MSTRG.10273, MSTRG.16071, MSTRG.15712, MSTRG.144, MSTRG.24488, MSTRG.5775, MSTRG.20090, MSTRG.5394, MSTRG.24049, MSTRG.20328, MSTRG.4572, MSTRG.5689, MSTRG.7154, MSTRG.6811, MSTRG.18813, MSTRG.19188, MSTRG.17054, MSTRG.3282, MSTRG.9136, MSTRG.17367,
MSTRG.3130, MSTRG.24606, MSTRG.18561, MSTRG.6735, MSTRG.8852, MSTRG.6779, MSTRG.26754, MSTRG.15118, MSTRG.27224, MSTRG.27871, MSTRG.5202, MSTRG.19106, MSTRG.26677, MSTRG.20580, MSTRG.14720, MSTRG.2577, MSTRG.7428, MSTRG.12142, MSTRG.14605, MSTRG.15720, MSTRG.23344, MSTRG.16800, MSTRG.24181, MSTRG.12638, MSTRG.385,
MSTRG.23358, MSTRG.4963, MSTRG.16327, MSTRG.27359, MSTRG.28133, MSTRG.16481, MSTRG.7580, MSTRG.13211, MSTRG.12757, MSTRG.14944, MSTRG.3779, MSTRG.15081, MSTRG.22115

Vesicle trafficking > post-Golgi trafficking > vesicle tethering > Golgin-mediated tethering (8):
MSTRG.22661, MSTRG.25630, MSTRG.26380, MSTRG.11963, MSTRG.4571, MSTRG.20868, MSTRG.14939, MSTRG.15594

Vesicle trafficking > post-Golgi trafficking > vesicle tethering > RAB-GTPase activation (20):
MSTRG.10444 MSTRG.13715 MSTRG.14422 MSTRG.14934 MSTRG.16420 MSTRG.18334 MSTRG.19376 MSTRG.24569 MSTRG.26541 MSTRG.26998 MSTRG.27452 MSTRG.4229 MSTRG.6072 MSTRG.6662 MSTRG.6896 MSTRG.8157 MSTRG.8537 MSTRG.8623 MSTRG.9190 MSTRG.9746

Vesicle trafficking > post-Golgi trafficking > vesicle tethering > RAB-GTPase guanyl-nucleotide exchange (1):
- MSTRG.22456

Vesicle trafficking > post-Golgi trafficking > vesicle tethering > RAB-GTPase membrane association (19):
- MSTRG.22060
- MSTRG.27298
- MSTRG.7043
- MSTRG.16131
- MSTRG.6822
- MSTRG.15263
- MSTRG.22594
- MSTRG.9495
- MSTRG.4093
- MSTRG.24540
- MSTRG.21497
- MSTRG.21385
- MSTRG.10992
- MSTRG.24542
- MSTRG.5634
- MSTRG.22069
- MSTRG.187
- MSTRG.19061
- MSTRG.9929

Vesicle trafficking > post-Golgi trafficking > vesicle tethering > RAB5-RAB7-dependent pathway (10):
- MSTRG.3667
- MSTRG.26013
- MSTRG.385
- MSTRG.554
- MSTRG.11149
- MSTRG.23341
- MSTRG.18661
- MSTRG.7580
- MSTRG.16327
- MSTRG.22430

Vesicle trafficking > post-Golgi trafficking > vesicle tethering > TRAPP-II complex-specific components (6):
MSTRG.12924 MSTRG.13186 MSTRG.1735 MSTRG.19983 MSTRG.671 MSTRG.7826

Vesicle trafficking > post-Golgi trafficking > vesicle tethering > TRAPP-III-complex-specific components (3):
- MSTRG.18885
- MSTRG.19302
- MSTRG.5891

Vesicle trafficking > post-Golgi trafficking > vesicle tethering > GARP/EARP complexes (8):
- MSTRG.14137
- MSTRG.14810
- MSTRG.18711
- MSTRG.21079
- MSTRG.21685
- MSTRG.22475
- MSTRG.27454
- MSTRG.9187

Vesicle trafficking > post-Golgi trafficking > vesicle tethering > HOPS/CORVET tethering complexes (9):
MSTRG.11470 MSTRG.11471 MSTRG.12176 MSTRG.14925 MSTRG.17382 MSTRG.17749 MSTRG.23524 MSTRG.27482 MSTRG.6739
